EMBL GEMs Bibersteinia trehalosi USDA ARS USMARC 192: Lipopolysaccharide Biosynthesis / Recycling
Organism: Bibersteinia trehalosi USDA ARS USMARC 192
49 reactions and 32 genes.
The model file names no subsystems; reactions are grouped by the subsystem or pathway that their identifiers have in BiGG, VMH, KEGG or MetaCyc, so a group may be only a fragment of its pathway.

1. Enterobacterial common antigen transferase (flippase, cytoplasm to periplasm)
   Undecaprenyl-diphospho N-acetylglucosamine-N-acetylmannosaminuronate-N-acetamido-4,6-dideoxy-D-galactose [cytosol] => Undecaprenyl-diphospho N-acetylglucosamine-N-acetylmannosaminuronate-N-acetamido-4,6-dideoxy-D-galactose [periplasm]

2. Enterobacterial common antigen polymerase (periplasm)
   2 Undecaprenyl-diphospho N-acetylglucosamine-N-acetylmannosaminuronate-N-acetamido-4,6-dideoxy-D-galactose => (enterobacterial common antigen)x2 undecaprenyl-diphosphate + H+ + Undecaprenyl diphosphate  (periplasm)

3. Enterobacterial common antigen polymerase (periplasm)
   (enterobacterial common antigen)x2 undecaprenyl-diphosphate + Undecaprenyl-diphospho N-acetylglucosamine-N-acetylmannosaminuronate-N-acetamido-4,6-dideoxy-D-galactose => (enterobacterial common antigen)x3 undecaprenyl-diphosphate + H+ + Undecaprenyl diphosphate  (periplasm)

4. Enterobacterial common antigen polymerase (periplasm)
   (enterobacterial common antigen)x3 undecaprenyl-diphosphate + Undecaprenyl-diphospho N-acetylglucosamine-N-acetylmannosaminuronate-N-acetamido-4,6-dideoxy-D-galactose => (enterobacterial common antigen)x4 undecaprenyl-diphosphate + H+ + Undecaprenyl diphosphate  (periplasm)

5. Enterobacterial common antigen (x4) O-antigen ligase (periplasm)
   Core oligosaccharide lipid A + (enterobacterial common antigen)x4 undecaprenyl-diphosphate => (enterobacterial common antigen)x4 core oligosaccharide lipid A + H+ + Undecaprenyl diphosphate  (periplasm)

6. Enterobacterial common antigen (x4) core oligosaccharide lipid A transport via ABC system (periplasm to extracellular)
   ATP [cytosol] + H2O [cytosol] + (enterobacterial common antigen)x4 core oligosaccharide lipid A [periplasm] => ADP [cytosol] + H+ [cytosol] + Phosphate [cytosol] + (enterobacterial common antigen)x4 core oligosaccharide lipid A [extracellular space]
   Genes: WP_015432339.1 and WP_015432340.1 and WP_015432341.1 and WP_015433009.1 and WP_015433010.1

7. KDO(2)-lipid IV A transport via ABC system (periplasm to extracellular)
   ATP [cytosol] + H2O [cytosol] + KDO(2)-lipid IV(A) [periplasm] => ADP [cytosol] + H+ [cytosol] + Phosphate [cytosol] + KDO(2)-lipid IV(A) [extracellular space]
   Genes: WP_015432339.1 and WP_015432340.1 and WP_015432341.1 and WP_015433009.1 and WP_015433010.1

8. 3-deoxy -D-manno-octulosonic -acid 8-phosphate synthase, EC 2.5.1.55
   D-Arabinose 5-phosphate + H2O + Phosphoenolpyruvate => 3-Deoxy-D-manno-octulosonate 8-phosphate + Phosphate  (cytosol)
   Genes: WP_015433043.1

9. 3-deoxy-manno-octulosonate-8-phosphatase, EC 3.1.3.45
   H2O + 3-Deoxy-D-manno-octulosonate 8-phosphate => 3-Deoxy-D-manno-2-octulosonate + Phosphate  (cytosol)
   Genes: WP_015431995.1

10. 3-deoxy-manno-octulosonate cytidylyltransferase, EC 2.7.7.38
   CTP + 3-Deoxy-D-manno-2-octulosonate => CMP-3-deoxy-D-manno-octulosonate + Diphosphate  (cytosol)
   Genes: WP_015432100.1

11. 3-deoxy-D-manno-octulosonic acid transferase, EC 2.4.99.12
   CMP-3-deoxy-D-manno-octulosonate + 2,3,2'3'-Tetrakis(beta-hydroxymyristoyl)-D-glucosaminyl-1,6-beta-D-glucosamine 1,4'-bisphosphate => CMP + H+ + KDO-lipid IV(A)  (cytosol)
   Genes: WP_015433013.1

12. 3-deoxy-D-manno-octulosonic acid transferase, EC 2.4.99.13
   CMP-3-deoxy-D-manno-octulosonate + KDO-lipid IV(A) => CMP + H+ + KDO(2)-lipid IV(A)  (cytosol)
   Genes: WP_015433013.1

13. Endotoxin Synthesis (lauroyl transferase), EC 2.3.1.241
   Dodecanoyl-ACP (n-C12:0ACP) + KDO(2)-lipid IV(A) => Acyl carrier protein + KDO(2)-lipid IV(A) with laurate  (cytosol)
   Genes: WP_015432307.1

14. UDP-N-acetylglucosamine acyltransferase, EC 2.3.1.129
   (R)-3-Hydroxytetradecanoyl-[acyl-carrier protein] + UDP-N-acetyl-D-glucosamine <=> Acyl carrier protein + UDP-3-O-(3-hydroxytetradecanoyl)-N-acetylglucosamine  (cytosol)
   Genes: WP_015432869.1 or (WP_015431729.1 and WP_015432869.1)

15. UDP-3-O-acetylglucosamine deacetylase, EC 3.5.1.108
   H2O + UDP-3-O-(3-hydroxytetradecanoyl)-N-acetylglucosamine => Acetate + UDP-3-O-(3-hydroxytetradecanoyl)-D-glucosamine  (cytosol)
   Genes: WP_015431980.1

16. UDP-3-O-(3-hydroxymyristoyl)glucosamine acyltransferase, EC 2.3.1.191
   (R)-3-Hydroxytetradecanoyl-[acyl-carrier protein] + UDP-3-O-(3-hydroxytetradecanoyl)-D-glucosamine => Acyl carrier protein + H+ + UDP-2,3-bis(3-hydroxytetradecanoyl)glucosamine  (cytosol)
   Genes: WP_015432871.1

17. Lipid A disaccaride synthase, EC 2.4.1.182
   2,3-Bis(3-hydroxytetradecanoyl)-beta-D-glucosaminyl 1-phosphate + UDP-2,3-bis(3-hydroxytetradecanoyl)glucosamine => H+ + Lipid A Disaccharide + UDP  (cytosol)
   Genes: WP_025328918.1

18. Tetraacyldisaccharide 4'kinase, EC 2.7.1.130
   ATP + Lipid A Disaccharide => ADP + H+ + 2,3,2'3'-Tetrakis(beta-hydroxymyristoyl)-D-glucosaminyl-1,6-beta-D-glucosamine 1,4'-bisphosphate  (cytosol)
   Genes: WP_015433238.1

19. UDP-sugar hydrolase, EC 3.6.1.54
   H2O + UDP-2,3-bis(3-hydroxytetradecanoyl)glucosamine => 2 H+ + 2,3-Bis(3-hydroxytetradecanoyl)-beta-D-glucosaminyl 1-phosphate + UMP  (cytosol)
   Genes: WP_015432667.1 or WP_025329027.1

20. Endotoxin Synthesis (myristoyl transferase), EC 2.3.1.243
   KDO(2)-lipid IV(A) with laurate + Myristoyl-ACP (n-C14:0ACP) => Acyl carrier protein + KDO(2)-lipid (A)  (cytosol)
   Genes: WP_015432084.1

21. Heptosyltransferase I (LPS core synthesis), EC 2.4
   ADP-L-glycero-D-manno-heptose + KDO(2)-lipid (A) => ADP + H+ + Heptosyl-kdo2-lipidA  (cytosol)
   Genes: WP_015432855.1 or WP_015433508.1

22. Heptosyltransferase II (LPS core synthesis), EC 2
   ADP-L-glycero-D-manno-heptose + Heptosyl-kdo2-lipidA => ADP + H+ + Heptosyl-heptosyl-kdo2-lipidA  (cytosol)
   Genes: WP_015433474.1

23. LPS heptose kinase I (LPS core synthesis)
   ATP + Heptosyl-heptosyl-kdo2-lipidA => ADP + H+ + Phospho-heptosyl-heptosyl-kdo2-lipidA  (cytosol)

24. Heptosyltransferase III (LPS core synthesis)
   ADP-L-glycero-D-manno-heptose + Phospho-heptosyl-heptosyl-kdo2-lipidA => ADP + H+ + Heptosyl-phospho-heptosyl-heptosyl-kdo2-lipidA  (cytosol)
   Genes: WP_015432855.1

25. LPS heptose kinase II (LPS core synthesis)
   ATP + Heptosyl-phospho-heptosyl-heptosyl-kdo2-lipidA => ADP + H+ + Phospho-heptosyl-phospho-heptosyl-heptosyl-kdo2-lipidA  (cytosol)

26. 3-deoxy-D-manno-octulosonic acid transferase III (LPS core biosynthesis)
   CMP-3-deoxy-D-manno-octulosonate + Phospho-heptosyl-phospho-heptosyl-heptosyl-kdo2-lipidA => CMP + H+ + Kdo-phospho-heptosyl-phospho-heptosyl-heptosyl-kdo2-lipidA  (cytosol)

27. Rhamnosyltransferase I (LPS core biosynthesis)
   DTDP-L-rhamnose + Kdo-phospho-heptosyl-phospho-heptosyl-heptosyl-kdo2-lipidA => DTDP + H+ + Inner core oligosaccharide lipid A (E coli)  (cytosol)
   Genes: WP_015432729.1

28. Glucosyltransferase I (LPS core synthesis)
   Inner core oligosaccharide lipid A (E coli) + UDPglucose => Glucosyl-inner core oligosaccharide lipid A + H+ + UDP  (cytosol)

29. Galactosyltransferase I (LPS core synthesis)
   Glucosyl-inner core oligosaccharide lipid A + UDPglucose => Galactosyl-glucosyl-inner core oligosaccharide lipid A + H+ + UDP  (cytosol)

30. Glucosyltransferase II (LPS core synthesis)
   Galactosyl-glucosyl-inner core oligosaccharide lipid A + UDPglucose => Glucosyl-galactosyl-glucosyl-inner core oligosaccharide lipid A + H+ + UDP  (cytosol)

31. Glucosyltransferase III (LPS core synthesis)
   Glucosyl-galactosyl-glucosyl-inner core oligosaccharide lipid A + UDPglucose => Glucosyl-glucosyl-galactosyl-glucosyl-inner core oligosaccharide lipid A + H+ + UDP  (cytosol)

32. Heptosyltransferase IV (LPS core synthesis), EC 2.4.1.56
   ADP-L-glycero-D-manno-heptose + Glucosyl-glucosyl-galactosyl-glucosyl-inner core oligosaccharide lipid A => ADP + Core oligosaccharide lipid A + H+  (cytosol)
   Genes: WP_081601352.1

33. Core oligosaccharide lipid A transport via ABC system (periplasm)
   ATP [cytosol] + Core oligosaccharide lipid A [cytosol] + H2O [cytosol] => ADP [cytosol] + H+ [cytosol] + Phosphate [cytosol] + Core oligosaccharide lipid A [periplasm]
   Genes: WP_025266937.1

34. Core oligosaccharide lipid A transport via ABC system (periplasm to extracellular)
   ATP [cytosol] + H2O [cytosol] + Core oligosaccharide lipid A [periplasm] => ADP [cytosol] + H+ [cytosol] + Phosphate [cytosol] + Core oligosaccharide lipid A [extracellular space]
   Genes: WP_015432339.1 and WP_015432340.1 and WP_015432341.1 and WP_015433009.1 and WP_015433010.1

35. Lipid A transport via ABC system (periplasm)
   ATP [cytosol] + H2O [cytosol] + KDO(2)-lipid (A) [cytosol] => ADP [cytosol] + H+ [cytosol] + Phosphate [cytosol] + KDO(2)-lipid (A) [periplasm]
   Genes: WP_015433039.1 or WP_025266937.1

36. Lipid A transport via ABC system (periplasm to extracellular)
   ATP [cytosol] + H2O [cytosol] + KDO(2)-lipid (A) [periplasm] => ADP [cytosol] + H+ [cytosol] + Phosphate [cytosol] + KDO(2)-lipid (A) [extracellular space]
   Genes: WP_015432339.1 and WP_015432340.1 and WP_015432341.1 and WP_015433009.1 and WP_015433010.1

37. Phosphoethanolamine transferase (c-C16:1)
   KDO(2)-lipid (A) + Phosphatidylethanolamine (dihexadec-9enoyl, n-C16:1) => 1,2-Diacyl-sn-glycerol (dihexadec-9-enoyl, n-C16:1) + Phosphoethanolamine KDO(2)-lipid (A)  (periplasm)

38. Phosphoethanolamine lipid A transport via ABC system (periplasm to extracellular)
   ATP [cytosol] + H2O [cytosol] + Phosphoethanolamine KDO(2)-lipid (A) [periplasm] => ADP [cytosol] + H+ [cytosol] + Phosphate [cytosol] + Phosphoethanolamine KDO(2)-lipid (A) [extracellular space]
   Genes: WP_015432339.1 and WP_015432340.1 and WP_015432341.1 and WP_015433009.1 and WP_015433010.1

39. Phosphoethanolamine transferase (c-C16:1)
   KDO(2)-lipid (A) + Phosphatidylethanolamine (dioctadec-11-enoyl, n-C18:1) => 1,2-Diacyl-sn-glycerol (dioctadec-11-enoyl, n-C18:1) + Phosphoethanolamine KDO(2)-lipid (A)  (periplasm)

40. Endotoxin Synthesis (palmitoleoyl ACP)
   Cis-hexadec-9-enoyl-[acyl-carrier protein] (n-C16:1) + KDO(2)-lipid IV(A) => Acyl carrier protein + KDO(2)-lipid IV(A) with palmitoleoyl  (cytosol)

41. Endotoxin Synthesis (myristoyl transferase)
   KDO(2)-lipid IV(A) with palmitoleoyl + Myristoyl-ACP (n-C14:0ACP) => Acyl carrier protein + Cold adapted KDO(2)-lipid (A)  (cytosol)
   Genes: WP_015432084.1

42. Lipid (cold) A transport via ABC system (periplasm)
   ATP [cytosol] + H2O [cytosol] + Cold adapted KDO(2)-lipid (A) [cytosol] => ADP [cytosol] + H+ [cytosol] + Phosphate [cytosol] + Cold adapted KDO(2)-lipid (A) [periplasm]
   Genes: WP_025266937.1

43. Cold lipid A transport via ABC system (periplasm to extracellular)
   ATP [cytosol] + H2O [cytosol] + Cold adapted KDO(2)-lipid (A) [periplasm] => ADP [cytosol] + H+ [cytosol] + Phosphate [cytosol] + Cold adapted KDO(2)-lipid (A) [extracellular space]
   Genes: WP_015432339.1 and WP_015432340.1 and WP_015432341.1 and WP_015433009.1 and WP_015433010.1

44. Sedoheptulose 7-phosphate isomerase, EC 5.3.1.28
   Sedoheptulose 7-phosphate => D-Glycero-D-manno-heptose 7-phosphate  (cytosol)
   Genes: WP_015432807.1 or WP_015433097.1

45. D-glycero-D-manno-heptose 7-phosphate kinase
   ATP + D-Glycero-D-manno-heptose 7-phosphate => ADP + D-Glycero-D-manno-heptose 1,7-bisphosphate + H+  (cytosol)
   Genes: WP_015431951.1 or WP_015432832.1

46. D-glycero-D-manno-heptose 1,7-bisphosphate phosphatase
   D-Glycero-D-manno-heptose 1,7-bisphosphate + H2O => D-Glycero-D-manno-heptose 1-phosphate + Phosphate  (cytosol)
   Genes: WP_015432732.1

47. D-glycero-D-manno-hepose 1-phosphate adenyltransferase, EC 2.7.7.70
   ATP + D-Glycero-D-manno-heptose 1-phosphate + H+ => ADP-D-glycero-D-manno-heptose + Diphosphate  (cytosol)
   Genes: WP_015431951.1 or WP_015432832.1

48. ADP-D-glycero-D-manno-heptose epimerase, EC 5.1.3.20
   ADP-D-glycero-D-manno-heptose => ADP-L-glycero-D-manno-heptose  (cytosol)
   Genes: WP_015431591.1

49. Undecaprenyl phosphate transport (cytoplasm to periplasm)
   Undecaprenyl phosphate [periplasm] => Undecaprenyl phosphate [cytosol]